Protein biosynthesis > mRNA quality control > NGD No-Go Decay > Ribosome-associated Quality Control (RQC) complex > component RQC2
Micromonas commoda, MapMan bin assignment (PLAZA 5.0)

Identifier: 17.3.3.2.3
Parent bin: Protein biosynthesis > mRNA quality control > NGD No-Go Decay > Ribosome-associated Quality Control (RQC) complex

Genes assigned to this bin (1):
- MCO13G239
